Organism: Nocardiopsis sinuspersici. Proteins placed by automatic annotation (unreviewed entries).

Sub-pathway: (4-hydroxyphenyl)pyruvate from prephenate (NAD(+) route)
Step 1 of 1: prephenate dehydrogenase (EC 1.3.1.12). Genes: NOSIN_04855 (A0A1V3BXE8)
  prephenate + NAD(+) = 3-(4-hydroxyphenyl)pyruvate + CO2 + NADH [RHEA:13869]

Pathway: L-tyrosine biosynthesis (amino-acid biosynthesis) in Nocardiopsis sinuspersici.
